Burkholderia thailandensis E264 ATCC 700388

Carbohydrate-active enzymes of this genome, by CAZy family (locus or protein name [GenBank protein]).
Taxonomy ID: 271848
Lineage: cellular organisms; Bacteria; Proteobacteria; Betaproteobacteria; Burkholderiales; Burkholderiaceae; Burkholderia; pseudomallei group; Burkholderia thailandensis
Glycoside Hydrolases (GH) in 31 proteins; GlycosylTransferases (GT) in 65 proteins; Carbohydrate Esterases (CE) in 11 proteins; Carbohydrate-Binding Modules (CBM) in 10 proteins

GH2
  BTH_I0528 [ABC36653.1]
GH3
  BTH_I1735 [ABC39217.1]
  BTH_I2668 [ABC37766.1]
  BTH_II0723 [ABC35066.1]
GH8
  BTH_II0792 [ABC35458.1]
GH15
  BTH_I0974 [ABC36435.1]
GH15+CBM20
  BTH_II0213 [ABC35156.1]
GH18+CBM5+CBM5
  BTH_I2402 [ABC36733.1]
GH20
  BTH_I0451 [ABC36947.1]
GH23
  BTH_I0006 [ABC36853.1]
  BTH_I0233 [ABC38105.1]
  BTH_I1527 [ABC38169.1]
  BTH_II0847 [ABC34357.1]
GH23+CBM50
  BTH_I2787 [ABC37085.1]
GH24
  BTH_I0925 [ABC38974.1]
  BTH_I1920 [ABC38573.1]
GH32
  BTH_II1873 [ABC34364.1]
GH37
  BTH_II1752 [ABC34000.1]
GH39
  BTH_I2610 [ABC36928.1]
  BTH_II0395 [ABC35441.1]
GH68
  BTH_II1872 [ABC36154.1]
GH73
  BTH_I0248 [ABC37374.1]
  BTH_II0182 [ABC35755.1]
GH92
  BTH_II0228 [ABC36261.1]
GH102
  BTH_I2905 [ABC36656.1]
GH103
  BTH_I1647 [ABC38275.1]
GHnc
  BTH_II1771 [ABC34881.1]
GT1
  BTH_II1076 [ABC35399.1]
  BTH_II1880 [ABC34429.1]
GT2
  BTH_I0991 [ABC36390.1]
  BTH_I1477 [ABC39219.1]
  BTH_I1478 [ABC38504.1]
  BTH_I1480 [ABC36746.1]
  BTH_I1487 [ABC36812.1]
  BTH_I1967 [ABC36796.1]
  BTH_I2192 [ABC38143.1]
  BTH_II0342 [ABC34213.1]
  BTH_II0548 [ABC35630.1]
  BTH_II0797 [ABC36091.1]
  BTH_II1079 [ABC36027.1]
  BTH_II1877 [ABC35897.1]
  BTH_II1975 [ABC35152.1]
  BTH_II1979 [ABC34846.1]
  BTH_II2242 [ABC34098.1]
  BTH_II2260 [ABC35888.1]
GT2+GT2
  BTH_I1479 [ABC38313.1]
GT2+GT25
  BTH_II0145 [ABC34001.1]
GT4
  BTH_I0521 [ABC38235.1]
  BTH_I0524 [ABC36993.1]
  BTH_I0537 [ABC37144.1]
  BTH_I0986 [ABC36447.1]
  BTH_I0989 [ABC37128.1]
  BTH_I1039 [ABC36736.1]
  BTH_I1326 [ABC37080.1]
  BTH_I1330 [ABC39041.1]
  BTH_I1333 [ABC36818.1]
  BTH_I1334 [ABC39492.1]
  BTH_I1359 [ABC38203.1]
  BTH_I1486 [ABC38189.1]
  BTH_I1757 [ABC37111.1]
  BTH_I2162 [ABC38004.1]
  BTH_I3188 [ABC38159.1]
  BTH_II0549 [ABC34035.1]
  BTH_II0551 [ABC34700.1]
  BTH_II0552 [ABC34250.1]
GT4+GT4
  BTH_II0695 [ABC34273.1]
GT5
  BTH_II0940 [ABC33934.1]
GT9
  BTH_I0658 [ABC38335.1]
  BTH_I0987 [ABC37138.1]
  BTH_I0990 [ABC39074.1]
  BTH_I1490 [ABC38062.1]
  BTH_I1574 [ABC37689.1]
  BTH_II1977 [ABC34844.1]
  BTH_II1978 [ABC34264.1]
GT19
  BTH_I2040 [ABC37543.1]
GT20
  BTH_I0900 [ABC36336.1]
  BTH_I1753 [ABC39537.1]
GT21
  BTH_I0264 [ABC37406.1]
  BTH_I1766 [ABC37674.1]
GT28
  BTH_I1118 [ABC37066.1]
GT30
  BTH_I1492 [ABC37061.1]
GT35
  BTH_II0941 [ABC34360.1]
GT41
  BTH_I3210 [ABC39306.1]
GT51
  BTH_I1172 [ABC39319.1]
  BTH_I2082 [ABC37991.1]
  BTH_I3029 [ABC37386.1]
  BTH_II1584 [ABC35664.1]
  BTH_II2145 [ABC34720.1]
  BTH_II2324 [ABC34719.1]
GT60
  BTH_II0132 [ABC34815.1]
GT83
  BTH_I2195 [ABC37225.1]
CE1
  BTH_I0687 [ABC37619.1]
  BTH_I2713 [ABC38360.1]
  BTH_II0297 [ABC35599.1]
  BTH_II0595 [ABC34523.1]
  BTH_II1456 [ABC35940.1]
CE4
  BTH_I2067 [ABC38620.1]
  BTH_I2605 [ABC37117.1]
  BTH_II0448 [ABC34904.1]
CE9
  BTH_I0447 [ABC39327.1]
CE11
  BTH_I1125 [ABC38150.1]
  BTH_I1342 [ABC36485.1]
CBM13+CBM13
  BTH_II0730 [ABC35789.1]
CBM33
  BTH_I3219 [ABC38514.1]
  BTH_II1925 [ABC34637.1]
CBM48+GH13
  BTH_II0582 [ABC35669.1]
  BTH_II0939 (GlgB) [ABC35639.1]
CBM48+GH13+GH77
  BTH_II0938 [ABC34643.1]
CBM50
  BTH_I2167 [ABC37521.1]